DNA replication in Kibdelosporangium phytohabitans

Class: Genetic information processing. Proteins placed by automatic annotation (unreviewed entries).

Member: ribonucleoside-diphosphate reductase (EC 1.17.4.1). Genes: AOZ06_13695 (A0A0N7F372), AOZ06_13700 (A0A0N9HWE1)
  a 2'-deoxyribonucleoside 5'-diphosphate + [thioredoxin]-disulfide + H2O = a ribonucleoside 5'-diphosphate + [thioredoxin]-dithiol [RHEA:23252]
